MapMan bin: Carbohydrate metabolism > mannose metabolism > phosphomannose isomerase (PMI)
Species: Zostera marina
Database: MapMan bin assignment (PLAZA 5.0)
Identifier: 3.6.1
Parent bin: Carbohydrate metabolism > mannose metabolism

Genes assigned to this bin (2):
- Zosma04g05790
- Zosma05g32370
